EMBL GEMs Bifidobacterium magnum LMG 11591: Nucleotide Salvage Pathway
Organism: Bifidobacterium magnum LMG 11591
63 reactions and 28 genes.
The model file names no subsystems; reactions are grouped by the subsystem or pathway that their identifiers have in BiGG, VMH, KEGG or MetaCyc, so a group may be only a fragment of its pathway.

1. Adenylate kinase (ADK1), EC 2.7.4.3
   AMP + ATP <-> 2 ADP  (cytosol)
   Genes: WP_022860104.1

2. Adentylate kinase (GTP) (ADK3), EC 2.7.4.4
   AMP + GTP <-> ADP + GDP  (cytosol)
   Genes: WP_022860104.1

3. Adenosine kinase (ADNK1), EC 2.7.1.74
   Adenosine + ATP -> ADP + AMP + H+  (cytosol)
   Genes: WP_022860104.1 or WP_034250201.1

4. Ap4A synthetase (AP4AS), EC 2.7.7
   2 ATP + H+ -> P1,P4-Bis(5'-adenosyl) tetraphosphate + Diphosphate  (cytosol)
   Genes: WP_022860129.1

5. Ap4A hydrolase (AP4AH), EC 3.6.1.41
   P1,P4-Bis(5'-adenosyl) tetraphosphate + H2O -> 2 ADP + 2 H+  (cytosol)

6. ATP amine hydrolysis (spontaneous) (ATPHs), EC 3.5.4.18
   ATP + H+ + H2O -> ITP + Ammonium  (cytosol)
   Genes: none (spontaneous)

7. Adentylate kinase (ITP) (ADK4)
   AMP + ITP <-> ADP + IDP  (cytosol)
   Genes: WP_022860104.1

8. Nucleoside triphosphate pyrophosphorylase (itp) (NTPP9), EC 3.6.1.8
   H2O + ITP -> H+ + IMP + Diphosphate  (cytosol)
   Genes: WP_022859983.1

9. Cytosine deaminase (CSND), EC 3.5.4.1
   Cytosine + H+ + H2O -> Ammonium + Uracil  (cytosol)
   Genes: WP_022859651.1 or WP_022860284.1

10. Deoxyuridine phosphorylase (DURIPP), EC 2.4.2.4
   Deoxyuridine + Phosphate <-> 2-Deoxy-D-ribose 1-phosphate + Uracil  (cytosol)
   Genes: WP_022859022.1 or WP_022859023.1

11. Purine-nucleoside phosphorylase (Deoxyadenosine) (PUNP2), EC 2.4.2.1
   Deoxyadenosine + Phosphate <-> 2-Deoxy-D-ribose 1-phosphate + Adenine  (cytosol)
   Genes: WP_022859023.1

12. Purine-nucleoside phosphorylase (Deoxyguanosine) (PUNP4), EC 2.4.2.4
   Deoxyguanosine + Phosphate <-> 2-Deoxy-D-ribose 1-phosphate + Guanine  (cytosol)
   Genes: WP_022859023.1

13. Purine-nucleoside phosphorylase (Deoxyinosine) (PUNP6), EC 2.4.2.4
   Deoxyinosine + Phosphate <-> 2-Deoxy-D-ribose 1-phosphate + Hypoxanthine  (cytosol)
   Genes: WP_022859023.1

14. Thymidine phosphorylase (TMDPP), EC 2.4.2.4
   Phosphate + Thymidine <-> 2-Deoxy-D-ribose 1-phosphate + Thymine  (cytosol)
   Genes: WP_022859022.1

15. Hypoxanthine phosphoribosyltransferase (Hypoxanthine) (HXPRT), EC 2.4.2.8
   Hypoxanthine + 5-Phospho-alpha-D-ribose 1-diphosphate -> IMP + Diphosphate  (cytosol)
   Genes: WP_022858996.1

16. Purine-nucleoside phosphorylase (Inosine) (PUNP5), EC 2.4.2.15
   Inosine + Phosphate <-> Hypoxanthine + Alpha-D-Ribose 1-phosphate  (cytosol)
   Genes: WP_022859023.1

17. Purine-nucleoside phosphorylase (Adenosine) (PUNP1), EC 2.4.2.1
   Adenosine + Phosphate <-> Adenine + Alpha-D-Ribose 1-phosphate  (cytosol)
   Genes: WP_022859023.1

18. Adenine phosphoribosyltransferase (ADPT), EC 2.4.2.8
   Adenine + 5-Phospho-alpha-D-ribose 1-diphosphate -> AMP + Diphosphate  (cytosol)
   Genes: WP_022859447.1

19. Purine-nucleoside phosphorylase (Guanosine) (PUNP3), EC 2.4.2.15
   Guanosine + Phosphate <-> Guanine + Alpha-D-Ribose 1-phosphate  (cytosol)
   Genes: WP_022859023.1

20. Guanine phosphoribosyltransferase (GUAPRT), EC 2.4.2.8
   Guanine + 5-Phospho-alpha-D-ribose 1-diphosphate -> GMP + Diphosphate  (cytosol)
   Genes: WP_022858996.1

21. Guanylate kinase (GMP:ATP) (GK1), EC 2.7.4.8
   ATP + GMP <-> ADP + GDP  (cytosol)
   Genes: WP_026501885.1

22. Purine-nucleoside phosphorylase (Xanthosine) (PUNP7), EC 2.4.2.1
   Phosphate + Xanthosine <-> Alpha-D-Ribose 1-phosphate + Xanthine  (cytosol)
   Genes: WP_022859023.1

23. Pyrimidine-nucleoside phosphorylase (uracil) (PYNP2r), EC 2.4.2.3
   Phosphate + Uridine <-> Alpha-D-Ribose 1-phosphate + Uracil  (cytosol)
   Genes: WP_022859022.1

24. Uracil phosphoribosyltransferase (UPPRT), EC 2.4.2.9
   5-Phospho-alpha-D-ribose 1-diphosphate + Uracil -> Diphosphate + UMP  (cytosol)
   Genes: WP_022860329.1

25. 5'-nucleotidase (UMP) (NTD2), EC 3.1.3.5
   H2O + UMP -> Phosphate + Uridine  (cytosol)
   Genes: WP_022860149.1

26. UMP kinase (UMPK), EC 2.7.4.4
   ATP + UMP <-> ADP + UDP  (cytosol)
   Genes: WP_022859455.1 or WP_022859477.1

27. Cytidylate kinase (CMP) (CYTK1), EC 2.7.4.25
   ATP + CMP <-> ADP + CDP  (cytosol)
   Genes: WP_022859455.1

28. Deoxyadenylate kinase (DADK), EC 2.7.4.3
   ATP + DAMP <-> ADP + DADP  (cytosol)
   Genes: WP_022860104.1

29. GTP diphosphohydrolase (GTPH1), EC 3.6.1.5
   GTP + 2 H2O -> GMP + 2 H+ + 2 Phosphate  (cytosol)
   Genes: WP_022859125.1

30. GTP amine hydrolysis (spontaneous) (GTPHs)
   GTP + H+ + H2O -> Ammonium + XTP  (cytosol)
   Genes: none (spontaneous)

31. Nucleoside triphosphate pyrophosphorylase (xtp) (NTPP11), EC 3.6.1.66
   H2O + XTP -> H+ + Diphosphate + Xanthosine 5'-phosphate  (cytosol)
   Genes: WP_022859983.1

32. Nucleoside-diphosphate kinase (ATP:UDP) (NDPK2), EC 2.7.4.6
   ATP + UDP <-> ADP + UTP  (cytosol)

33. Ribonucleoside triphosphate reductase  UTP (RNTR4), EC 1.17.4.2
   Reduced thioredoxin + UTP -> DUTP + H2O + Oxidized thioredoxin  (cytosol)
   Genes: WP_022859834.1 or WP_022859884.1

34. DUTP diphosphatase (DUTPDP), EC 3.6.1.23
   DUTP + H2O -> DUMP + H+ + Diphosphate  (cytosol)
   Genes: WP_022859051.1 or WP_022859124.1

35. 5'-nucleotidase (dUMP) (NTD1), EC 3.1.3.89
   DUMP + H2O -> Deoxyuridine + Phosphate  (cytosol)
   Genes: WP_022860149.1

36. Deoxyuridine kinase (ATP:Deoxyuridine) (DURIK1), EC 2.7.1.21
   ATP + Deoxyuridine -> ADP + DUMP + H+  (cytosol)
   Genes: WP_022859323.1

37. Thymidylate synthase (TMDS), EC 2.1.1.45
   DUMP + 5,10-Methylenetetrahydrofolate -> 7,8-Dihydrofolate + DTMP  (cytosol)
   Genes: WP_022860413.1 or WP_026502095.1

38. DTMP kinase (DTMPK), EC 2.7.4.9
   ATP + DTMP <-> ADP + DTDP  (cytosol)
   Genes: WP_022859918.1

39. Nucleoside-diphosphate kinase (ATP:dTDP) (NDPK4), EC 2.7.4.6
   ATP + DTDP <-> ADP + DTTP  (cytosol)

40. Nucleoside triphosphate pyrophosphorylase (dttp) (NTPP7), EC 3.6.1.19
   DTTP + H2O -> DTMP + H+ + Diphosphate  (cytosol)
   Genes: WP_022859051.1

41. 5'-nucleotidase (dTMP) (NTD5), EC 3.1.3.89
   DTMP + H2O -> Phosphate + Thymidine  (cytosol)
   Genes: WP_022860149.1

42. Thymidine kinase (ATP:thymidine) (TMDK1), EC 2.7.1.21
   ATP + Thymidine -> ADP + DTMP + H+  (cytosol)
   Genes: WP_022859323.1

43. Uridylate kinase (dUMP) (URIDK2r), EC 2.7.4.9
   ATP + DUMP <-> ADP + DUDP  (cytosol)
   Genes: WP_022859918.1

44. Nicotinate-nucleotide adenylyltransferase (NNATr), EC 2.7.7.18
   ATP + H+ + Nicotinate D-ribonucleotide <-> Deamino-NAD+ + Diphosphate  (cytosol)
   Genes: WP_022859366.1

45. 5'-nucleotidase (CMP) (NTD4), EC 3.1.3.91
   CMP + H2O -> Cytidine + Phosphate  (cytosol)

46. 5'-nucleotidase (dAMP) (NTD6), EC 3.1.3.89
   DAMP + H2O -> Deoxyadenosine + Phosphate  (cytosol)

47. Nucleoside triphosphate pyrophosphorylase (gtp) (NTPP2), EC 3.6.1.8
   GTP + H2O -> GMP + H+ + Diphosphate  (cytosol)
   Genes: WP_033510736.1

48. Nucleoside triphosphate tripolyhydrolase (NTPTP2)
   GTP + H2O -> Guanosine + Inorganic triphosphate  (cytosol)
   Genes: WP_026501985.1

49. Ribonucleoside triphosphate reductase  ATP (RNTR1), EC 1.17.4.2
   ATP + Reduced thioredoxin -> DATP + H2O + Oxidized thioredoxin  (cytosol)
   Genes: WP_022859834.1 or WP_022859884.1

50. DATP amine hydrolysis (spontaneous) (DATPHs)
   DATP + H+ + H2O -> DITP + Ammonium  (cytosol)
   Genes: none (spontaneous)

51. Nucleoside triphosphate pyrophosphorylase (ditp) (NTPP10), EC 3.6.1.66
   DITP + H2O -> DIMP + H+ + Diphosphate  (cytosol)
   Genes: WP_022859983.1

52. 5'-nucleotidase (dIMP) (NTD12)
   DIMP + H2O -> Deoxyinosine + Phosphate  (cytosol)

53. Ribonucleoside triphosphate reductase  GTP (RNTR2), EC 1.17.4.2
   GTP + Reduced thioredoxin -> DGTP + H2O + Oxidized thioredoxin  (cytosol)
   Genes: WP_022859834.1 or WP_022859884.1

54. Nucleoside-diphosphate kinase (ATP:dGDP) (NDPK5), EC 2.7.4.6
   ATP + DGDP <-> ADP + DGTP  (cytosol)

55. Nucleoside triphosphate pyrophosphorylase (dgtp) (NTPP1), EC 3.6.1.19
   DGTP + H2O -> DGMP + H+ + Diphosphate  (cytosol)
   Genes: WP_033510736.1

56. Deoxyguanylate kinase (dGMP:ATP) (DGK1), EC 2.7.4.8
   ATP + DGMP <-> ADP + DGDP  (cytosol)
   Genes: WP_026501885.1

57. Nucleoside triphosphate tripolyhydrolase (NTPTP1), EC 3.1.5.1
   DGTP + H2O -> Deoxyguanosine + Inorganic triphosphate  (cytosol)
   Genes: WP_026501985.1

58. Ribonucleoside triphosphate reductase  CTP (RNTR3), EC 1.17.4.2
   CTP + Reduced thioredoxin -> DCTP + H2O + Oxidized thioredoxin  (cytosol)
   Genes: WP_022859834.1 or WP_022859884.1

59. DCTP deaminase (DCTPD), EC 3.5.4.13
   DCTP + H+ + H2O -> DUTP + Ammonium  (cytosol)
   Genes: WP_022860283.1

60. Nucleoside-diphosphate kinase (ATP:dCDP) (NDPK7), EC 2.7.4.6
   ATP + DCDP <-> ADP + DCTP  (cytosol)

61. Nucleoside triphosphate pyrophosphorylase (dctp) (NTPP3), EC 3.6.1.65
   DCTP + H2O -> DCMP + H+ + Diphosphate  (cytosol)
   Genes: WP_022859051.1

62. Cytidylate kinase (dCMP) (CYTK2), EC 2.7.4.25
   ATP + DCMP <-> ADP + DCDP  (cytosol)
   Genes: WP_022859455.1

63. 5'-nucleotidase (dCMP) (NTD3), EC 3.1.3.89
   DCMP + H2O -> Deoxycytidine + Phosphate  (cytosol)